Organism: Rattus norvegicus (translated from human by orthology)

Regulation collected from pathway and interaction resources:
1. A6J4J4 acts on [this gene product] [SPIKE; PMID 17525332]
2. Binding partners, no direction known: Rplp0 [HINT, HPRD, SPIKE; PMID 33961781, 16169070]

Target: Kri1
Identifier: A0A0G2JXS2